# Amino sugar and nucleotide sugar metabolism - Sandaracinus amylolyticus
KEGG pathway samy00520
Organism: Sandaracinus amylolyticus (Prokaryotes > Bacteria > Myxococcota > Sandaracinus)
Derived from the reference map by orthology, which does not show that the pathway is active here.
Class: Metabolism > Glycan biosynthesis and metabolism

## UDP-MurNAc biosynthesis, Fru-6P => UDP-MurNAc (module M00995, complete in this genome)
1) D-Fructose 6-phosphate => D-Glucosamine 6-phosphate. L-Glutamine + D-Fructose 6-phosphate <=> L-Glutamate + D-Glucosamine 6-phosphate (R00768, EC 2.6.1.16). Catalysed by glutamine---fructose-6-phosphate transaminase (isomerizing): DB32_005303.
2) D-Glucosamine 6-phosphate <=> alpha-D-Glucosamine 1-phosphate. alpha-D-Glucosamine 1-phosphate <=> D-Glucosamine 6-phosphate (R02060, EC 5.4.2.10). Catalysed by phosphoglucosamine mutase: DB32_004749.
3) alpha-D-Glucosamine 1-phosphate => N-Acetyl-alpha-D-glucosamine 1-phosphate. Acetyl-CoA + alpha-D-Glucosamine 1-phosphate <=> CoA + N-Acetyl-alpha-D-glucosamine 1-phosphate (R05332, EC 2.3.1.157). Catalysed by bifunctional UDP-N-acetylglucosamine pyrophosphorylase / glucosamine-1-phosphate N-acetyltransferase: DB32_006724.
4) N-Acetyl-alpha-D-glucosamine 1-phosphate => UDP-N-acetyl-alpha-D-glucosamine. UTP + N-Acetyl-alpha-D-glucosamine 1-phosphate <=> Diphosphate + UDP-N-acetyl-alpha-D-glucosamine (R00416, EC 2.7.7.23). Catalysed by bifunctional UDP-N-acetylglucosamine pyrophosphorylase / glucosamine-1-phosphate N-acetyltransferase: DB32_006724.
5) UDP-N-acetyl-alpha-D-glucosamine => UDP-N-acetyl-3-(1-carboxyvinyl)-D-glucosamine. Phosphoenolpyruvate + UDP-N-acetyl-alpha-D-glucosamine <=> UDP-N-acetyl-3-(1-carboxyvinyl)-D-glucosamine + Orthophosphate (R00660, EC 2.5.1.7). Catalysed by UDP-N-acetylglucosamine 1-carboxyvinyltransferase: DB32_002719.
6) UDP-N-acetyl-3-(1-carboxyvinyl)-D-glucosamine => UDP-N-acetylmuramate. UDP-N-acetylmuramate + NAD+ <=> UDP-N-acetyl-3-(1-carboxyvinyl)-D-glucosamine + NADH + H+ (R03191, EC 1.3.1.98). Catalysed by UDP-N-acetylmuramate dehydrogenase: DB32_002126. Alternatively: UDP-N-acetylmuramate + NADP+ <=> UDP-N-acetyl-3-(1-carboxyvinyl)-D-glucosamine + NADPH + H+ (R03192, EC 1.3.1.98). Catalysed by UDP-N-acetylmuramate dehydrogenase: DB32_002126.

## UDP-Glc biosynthesis, Glc => UDP-Glc (module M00549, complete in this genome)
1) alpha-D-Glucose => alpha-D-Glucose 6-phosphate. ATP + alpha-D-Glucose <=> ADP + alpha-D-Glucose 6-phosphate (R01786, EC 2.7.1.2). Catalysed by glucokinase: DB32_004775.
2) alpha-D-Glucose 6-phosphate <=> D-Glucose 1-phosphate. D-Glucose 1-phosphate <=> alpha-D-Glucose 6-phosphate (R00959, EC 5.4.2.2). Catalysed by phosphomannomutase / phosphoglucomutase: DB32_003848.
3) D-Glucose 1-phosphate <=> UDP-glucose. UTP + D-Glucose 1-phosphate <=> Diphosphate + UDP-glucose (R00289, EC 2.7.7.9). Catalysed by UTP--glucose-1-phosphate uridylyltransferase: DB32_003864.

## GDP-Man biosynthesis, Fru-6P => GDP-Man (module M01000, complete in this genome)
1) D-Fructose 6-phosphate <=> D-Mannose 6-phosphate. D-Mannose 6-phosphate <=> D-Fructose 6-phosphate (R00772, EC 5.3.1.8). Catalysed by mannose-6-phosphate isomerase: DB32_002949.
2) D-Mannose 6-phosphate <=> D-Mannose 1-phosphate (R01818, EC 5.4.2.8). Catalysed by phosphomannomutase: DB32_005742; phosphomannomutase / phosphoglucomutase: DB32_003848.
3) D-Mannose 1-phosphate <=> GDP-mannose. GTP + D-Mannose 1-phosphate <=> Diphosphate + GDP-mannose (R00885, EC 2.7.7.13). Catalysed by mannose-1-phosphate guanylyltransferase: DB32_004118; mannose-1-phosphate guanylyltransferase: DB32_003849.

## UDP-Gal biosynthesis, Gal => UDP-Gal (module M00554, complete in this genome)
1) alpha-D-Galactose => alpha-D-Galactose 1-phosphate. ATP + alpha-D-Galactose <=> ADP + alpha-D-Galactose 1-phosphate (R01092, EC 2.7.1.6). Catalysed by galactokinase: DB32_000989.
2) alpha-D-Galactose 1-phosphate <=> UDP-alpha-D-galactose. UDP-glucose + alpha-D-Galactose 1-phosphate <=> D-Glucose 1-phosphate + UDP-alpha-D-galactose (R00955, EC 2.7.7.12). Catalysed by UDPglucose--hexose-1-phosphate uridylyltransferase: DB32_000789, DB32_000988.

## UDP-GlcA/GalA biosynthesis, UDP-Glc => UDP-GlcA => UDP-GalA (module M00999, complete in this genome)
1) UDP-glucose => UDP-glucuronate. UDP-glucose + H2O + 2 NAD+ <=> UDP-glucuronate + 2 NADH + 2 H+ (R00286, EC 1.1.1.22). Catalysed by UDPglucose 6-dehydrogenase: DB32_004133.
2) UDP-glucuronate <=> UDP-D-galacturonate (R01385, EC 5.1.3.6). Catalysed by UDP-glucuronate 4-epimerase: DB32_004135.

## UDP-Galf biosynthesis, UDP-Glc => UDP-Galf (module M01004, complete in this genome)
1) UDP-glucose <=> UDP-alpha-D-galactose (R00291, EC 5.1.3.2). Catalysed by UDP-glucose 4-epimerase: DB32_003149, DB32_005686, DB32_006581, DB32_008904.
2) UDP-alpha-D-galactose <=> UDP-alpha-D-galactofuranose (R00505, EC 5.4.99.9). Catalysed by UDP-galactopyranose mutase: DB32_000991, DB32_006572.

## Further reactions
UDP-glucuronate => UDP-D-xylose. UDP-glucuronate <=> UDP-D-xylose + CO2 (R01384, EC 4.1.1.35). Catalysed by UDP-glucuronate decarboxylase: DB32_004132.
Chitin => N-Acetyl-D-glucosamine. Chitin + H2O <=> N-Acetyl-D-glucosamine + Chitin (R01206, EC 3.2.1.14). Catalysed by basic endochitinase B: DB32_007572.
Chitin => Chitobiose. Chitin + H2O <=> Chitobiose + Chitin (R02334, EC 3.2.1.14). Catalysed by basic endochitinase B: DB32_007572.
Chitobiose => N-Acetyl-D-glucosamine. Chitobiose + H2O <=> 2 N-Acetyl-D-glucosamine (R00022, EC 3.2.1.52). Catalysed by beta-N-acetylhexosaminidase: DB32_006227.
alpha-D-Glucose 6-phosphate <=> beta-D-Fructose 6-phosphate (R02740, EC 5.3.1.9). Catalysed by glucose-6-phosphate isomerase: DB32_005572.
alpha-D-Glucose 6-phosphate <=> D-Fructose 6-phosphate (R13199, EC 5.3.1.9). Catalysed by glucose-6-phosphate isomerase: DB32_005572.
D-Glucose 1-phosphate <=> ADP-glucose. ATP + D-Glucose 1-phosphate <=> Diphosphate + ADP-glucose (R00948, EC 2.7.7.27). Catalysed by glucose-1-phosphate adenylyltransferase: DB32_007647.
D-Glucose 1-phosphate => dTDP-glucose. dTTP + D-Glucose 1-phosphate <=> Diphosphate + dTDP-glucose (R02328, EC 2.7.7.24). Catalysed by glucose-1-phosphate thymidylyltransferase: DB32_004321.
UDP-L-arabinose <=> UDP-L-arabinofuranose (R09009, EC 5.4.99.9). Catalysed by UDP-galactopyranose mutase: DB32_000991, DB32_006572.
D-Fructose => D-Fructose 6-phosphate. ATP + D-Fructose <=> ADP + D-Fructose 6-phosphate (R00760, EC 2.7.1.4). Catalysed by fructokinase: DB32_002861.

## Modules complete in this genome
UDP-Glc biosynthesis, Glc => UDP-Glc (M00549)
UDP-Gal biosynthesis, Gal => UDP-Gal (M00554)
UDP-GlcNAc biosynthesis, prokaryotes, Fru-6P => UDP-GlcNAc (M00909)
UDP-MurNAc biosynthesis, Fru-6P => UDP-MurNAc (M00995)
UDP-GlcA/GalA biosynthesis, UDP-Glc => UDP-GlcA => UDP-GalA (M00999)
UDP-Galf biosynthesis, UDP-Glc => UDP-Galf (M01004)
GDP-Man biosynthesis, Fru-6P => GDP-Man (M01000)
